Gap junction - Anas acuta (northern pintail)
KEGG pathway aacu04540
Organism: Anas acuta (northern pintail) (Eukaryotes > Animals > Birds > Anseriformes)
Derived from the reference map by orthology, which does not show that the pathway is active here.
Only part of this genome's gene assignments is listed here.
Class: Cellular Processes > Cellular community - eukaryotes

## Interactions and regulation (reference wiring, genes placed by orthology)
* 137842419 [LPAR1] is linked to 1-Acyl-sn-glycerol 3-phosphate (relation type not given).
* 137842419 [LPAR1] activates GNAI3/GNAI2/137849847 [GNAI].
* GNAI3/GNAI2/137849847 [GNAI] activates HRAS/KRAS/NRAS.
* HRAS/KRAS/NRAS activates RAF1.
* RAF1 activates MAP2K1/MAP2K2.
* MAP2K1/MAP2K2 activates MAPK1.
* MAPK1 inhibits GJA1 by phosphorylation.
* GJA1 binds GJA1.
* EGF group (EGF, PDGFA, PDGFB, PDGFD, PDGFC) activates EGFR/PDGFRA/PDGFRB.
* EGFR/PDGFRA/PDGFRB activates GRB2 and SRC.
* GRB2 activates SOS1/SOS2.
* SOS1/SOS2 activates HRAS/KRAS/NRAS.
* SRC activates MAP3K2.
* SRC acts indirectly on GJA1.
* CSNK1D activates GJA1 by phosphorylation.
* GJA1 binds 137859012 [TUBA] and TUBB4B group (TUBB4B, TUBB6, TUBB3, TUBB1, 137846688 [TUBB], 137850683 [TUBB], 137850684 [TUBB]).
* MAPK7 inhibits GJA1 by phosphorylation.
* ADRB1 is linked to L-Noradrenaline (relation type not given).
* ADRB1 activates GNAS.
* GNAS activates ADCY1 group (ADCY1, ADCY2, ADCY3, ADCY5, ADCY6, ADCY7, ADCY8, ADCY9).
* ADCY1 group is linked to PRKACB via 3',5'-Cyclic AMP.
* PRKACB acts indirectly on GJA1.
* CDK1 inhibits GJA1 by phosphorylation.
* DRD1 is linked to Dopamine (relation type not given).
* DRD1 activates GNAS.
* DRD2 is linked to Dopamine (relation type not given).
* DRD2 activates GNAI3/GNAI2/137849847 [GNAI].
* GNAI3/GNAI2/137849847 [GNAI] inhibits ADCY1 group.
* HTR2A/HTR2B/HTR2C is linked to Serotonin (relation type not given).
* HTR2A/HTR2B/HTR2C activates GNA11/137847929 [GNAQ].
* GNA11/137847929 [GNAQ] activates PLCB4/PLCB1/PLCB2.
* PLCB4/PLCB1/PLCB2 is linked to PRKCA/PRKCB via Diacylglycerol.
* PLCB4/PLCB1/PLCB2 is linked to ITPR1/ITPR2 via D-myo-Inositol 1,4,5-trisphosphate.
* PRKCA/PRKCB acts indirectly on GJA1.
* ITPR1/ITPR2 is linked to PRKCA/PRKCB via Calcium cation.
* GRM5 is linked to L-Glutamate (relation type not given).
* GRM5 activates GNA11/137847929 [GNAQ].
* GUCY1A2 group (GUCY1A2, GUCY1A1, GUCY1B1, 137861085 [GUCY1B]) is linked to PRKG1/PRKG2/137855046 [PRKG2] via 3',5'-Cyclic GMP.
* GUCY1A2 group is linked to Nitric oxide (relation type not given).
* PRKG1/PRKG2/137855046 [PRKG2] acts indirectly on GJA1.

## Genes
* CDK1 (137859556): cyclin-dependent kinase 1 [K02087; EC 2.7.11.22, 2.7.11.23]
* PRKCA (137841821): classical protein kinase C alpha type [K02677; EC 2.7.11.13]
* HRAS (137857671): GTPase HRas [K02833]
* SOS1 (137853302): son of sevenless [K03099]
* SOS2 (137856665): son of sevenless [K03099]
* ADRB1 (137859508): adrenergic receptor beta-1 [K04141]
* DRD1 (137864476): dopamine receptor D1 [K04144]
* DRD2 (137843733): dopamine receptor D2 [K04145]
* HTR2A (137852678): 5-hydroxytryptamine receptor 2 [K04157]
* HTR2B (137860860): 5-hydroxytryptamine receptor 2 [K04157]
* HTR2C (137863592): 5-hydroxytryptamine receptor 2 [K04157]
* 137842419: lysophosphatidic acid receptor 1 [K04289]
* PRKACB (137860561): protein kinase A [K04345; EC 2.7.11.11]
* EGF (137856513): epidermal growth factor [K04357]
* PDGFA (137865168): platelet-derived growth factor subunit A [K04359]
* EGFR (137852769): epidermal growth factor receptor [K04361; EC 2.7.10.1]
* PDGFRA (137855794): platelet-derived growth factor receptor alpha [K04363; EC 2.7.10.1]
* GRB2 (137841811): growth factor receptor-bound protein 2 [K04364]
* RAF1 (137862488): RAF proto-oncogene serine/threonine-protein kinase [K04366; EC 2.7.11.1]
* MAP2K1 (137863371): mitogen-activated protein kinase kinase 1 [K04368; EC 2.7.12.2]
* MAP2K2 (137844890): mitogen-activated protein kinase kinase 2 [K04369; EC 2.7.12.2]
* MAPK1 (137841209): mitogen-activated protein kinase 1/3 [K04371; EC 2.7.11.24]
* MAP3K2 (137858818): mitogen-activated protein kinase kinase kinase 2 [K04420; EC 2.7.11.25]
* MAPK7 (137846577): mitogen-activated protein kinase 7 [K04464; EC 2.7.11.24]
* GRM5 (137848790): metabotropic glutamate receptor 5 [K04604]
* GNAI3 (137844144): guanine nucleotide-binding protein G(i) subunit alpha [K04630]
* 137849847: guanine nucleotide-binding protein G(i) subunit alpha [K04630]
* GNAI2 (137862717): guanine nucleotide-binding protein G(i) subunit alpha [K04630]
* GNAS (137865215): guanine nucleotide-binding protein G(s) subunit alpha [K04632]
* 137847929: guanine nucleotide-binding protein G(q) subunit alpha [K04634]
* GNA11 (137844792): guanine nucleotide-binding protein subunit alpha-11 [K04635]
* ITPR1 (137862730): inositol 1,4,5-triphosphate receptor type 1 [K04958]
* ITPR2 (137842213): inositol 1,4,5-triphosphate receptor type 2 [K04959]
* PDGFRB (137864407): platelet-derived growth factor receptor beta [K05089; EC 2.7.10.1]
* PDGFD (137850010): platelet derived growth factor C/D [K05450]
* PDGFC (137856102): platelet derived growth factor C/D [K05450]
* SRC (137865566): tyrosine-protein kinase Src [K05704; EC 2.7.10.2]
* PLCB4 (137853248): phosphatidylinositol phospholipase C, beta [K05858; EC 3.1.4.11]
* PLCB1 (137853249): phosphatidylinositol phospholipase C, beta [K05858; EC 3.1.4.11]
* PLCB2 (137857321): phosphatidylinositol phospholipase C, beta [K05858; EC 3.1.4.11]
* GJA1 (137854312): gap junction alpha-1 protein [K07372]
* 137859012: tubulin alpha-4A chain-like [K07374]
* TUBB4B (137842643): tubulin beta [K07375]
* 137846688: tubulin beta [K07375]
* 137850683: tubulin beta [K07375]
* 137850684: tubulin beta [K07375]
* TUBB6 (137850999): tubulin beta [K07375]
* TUBB3 (137861667): tubulin beta [K07375]
* TUBB1 (137865214): tubulin beta [K07375]
* PRKG1 (137859931): cGMP-dependent protein kinase 1 [K07376; EC 2.7.11.12]
* KRAS (137842080): GTPase KRas [K07827]
* NRAS (137843978): GTPase NRas [K07828]
* ADCY1 (137852757): adenylate cyclase 1 [K08041; EC 4.6.1.1]
* ADCY2 (137850730): adenylate cyclase 2 [K08042; EC 4.6.1.1]
* ADCY3 (137854959): adenylate cyclase 3 [K08043; EC 4.6.1.1]
* ADCY5 (137858982): adenylate cyclase 5 [K08045; EC 4.6.1.1]
* ADCY6 (137846026): adenylate cyclase 6 [K08046; EC 4.6.1.1]
* ADCY7 (137861957): adenylate cyclase 7 [K08047; EC 4.6.1.1]
* ADCY8 (137851492): adenylate cyclase 8 [K08048; EC 4.6.1.1]
* ADCY9 (137865061): adenylate cyclase 9 [K08049; EC 4.6.1.1]
* CSNK1D (137841816): casein kinase 1, delta [K08959; EC 2.7.11.1]
* GUCY1A2 (137850212): guanylate cyclase soluble subunit alpha [K12318; EC 4.6.1.2]
* GUCY1A1 (137856095): guanylate cyclase soluble subunit alpha [K12318; EC 4.6.1.2]
* GUCY1B1 (137856096): guanylate cyclase soluble subunit beta [K12319; EC 4.6.1.2]
* 137861085: guanylate cyclase soluble subunit beta [K12319; EC 4.6.1.2]
* PDGFB (137847866): platelet-derived growth factor subunit B [K17386]
* 137855046: cGMP-dependent protein kinase 2 [K19477; EC 2.7.11.12]
* PRKG2 (137855863): cGMP-dependent protein kinase 2 [K19477; EC 2.7.11.12]
* PRKCB (137864642): classical protein kinase C beta type [K19662; EC 2.7.11.13]
